Pathway: Herpes simplex virus 1 infection - Sturnus vulgaris (common starling)
KEGG pathway svg05168
Organism: Sturnus vulgaris (common starling) (Eukaryotes > Animals > Birds > Passeriformes)
The steps and any description are KEGG's general ones. This genome's genes are matched to them by orthology.
Class: Human Diseases > Infectious disease: viral

## Interactions and regulation (reference wiring, genes placed by orthology)
* Key: -> activation, -| inhibition, => induced expression, =| repressed expression, --- binding, -+- dissociation, ..> indirect effect, -/- lost interaction, ... state change.
* TRAF2/TRAF5 ..> CHUK/IKBKB (phosphorylation)
* CHUK/IKBKB phosphorylates NFKBIA
* ITGB3 -> SRC
* SRC -> SYK
* SYK -> CARD9
* TLR2 -> MYD88
* MYD88 -> the complex of IRAK4 + TRAF6
* the complex of IRAK4 + TRAF6 -> CHUK; the complex of TAB1/TAB2 + MAP3K7
* the complex of TAB1/TAB2 + MAP3K7 -> CHUK/IKBKB
* CHUK -> IRF7
* IRF7 => 106863721 [IFNA]; 106865001 [IFNB]
* NFKB1/RELA => BIRC2; NFKB1; RELA
* C3 --- C5
* TLR3 -> TICAM1
* TICAM1 -> the complex of IRAK4 + TRAF6
* NFKB1/RELA => 106862417 [IL1B]; 106856257 [CCL5]; IL6; IL12B
* RIGI -> MAVS
* MAVS -> the complex of IRAK4 + TRAF6; TRAF3
* TRAF3 -> the complex of IKBKE + TBK1
* the complex of IKBKE + TBK1 -> IRF7 (phosphorylation)
* IFIH1 -> MAVS
* CGAS -> Cyclic GMP-AMP
* Cyclic GMP-AMP -> STING1
* STING1 --- TBK1
* TBK1 -> IRF7
* EIF2AK2 phosphorylates EIF2S1
* PPP1CC/PPP1CB/PPP1CA -| EIF2S1 (dephosphorylation)
* 2-5A -> RNASEL
* 106863721 [IFNA]/106865001 [IFNB] -> IFNAR1/IFNAR2
* IFNAR1/IFNAR2 --- JAK1
* JAK1 -> STAT1/STAT2 (phosphorylation)
* STAT1/STAT2 => EIF2AK2
* IFNG -> IFNGR1/IFNGR2
* IFNGR1/IFNGR2 --- JAK1/JAK2
* JAK1/JAK2 -> STAT1 (phosphorylation)
* STAT1 => EIF2AK2
* SOCS3 -| JAK1
* 106864418 [ABCB3] --- the complex of PDIA3 + CALR
* the complex of PDIA3 + CALR --- 106864610 [MHC1]/106864696 [MHC1]/106864697 [MHC1]
* 106864610 [MHC1]/106864696 [MHC1]/106864697 [MHC1] --- B2M
* CD74 --- 106863901 [MHC2]/106864545 [MHC2]
* SRPK1 -> SRSF1 group (SRSF1, SRSF2, SRSF3, SRSF5, SRSF6, SRSF4, SRSF7, 106849039 [SRSF4_5_6], 106862256 [SRSF7]) (phosphorylation)
* PIK3CB group (PIK3CB, PIK3CA, PIK3CD, PIK3R3, PIK3R1, PIK3R2) -> Phosphatidylinositol-3,4,5-trisphosphate
* Phosphatidylinositol-3,4,5-trisphosphate -> AKT1/AKT3
* AKT1/AKT3 -| the complex of TSC1 + TSC2
* the complex of TSC1 + TSC2 -| RHEB
* RHEB -> MTOR
* MTOR -| EIF4EBP1
* FASLG -> FAS
* FAS -> FADD
* FADD -> 106855086 [CASP8]/106855095 [CASP8]
* 106855086 [CASP8]/106855095 [CASP8] -> CASP3; BID
* BID -> BAX; BAK1
* BAX -> CYCS
* CYCS -> CASP9
* CASP9 -> CASP3
* BAK1 -> CYCS
* TNFRSF1A -> TRADD (indirect effect)
* TRADD -> FADD
* BCL2 -| BAK1
* APAF1 -> CASP9

## Genes
* PIK3CB (106849578): phosphatidylinositol 4,5-bisphosphate 3-kinase catalytic subunit beta isoform [K00922; EC 2.7.1.153]
* PIK3CA (106850308): phosphatidylinositol 4,5-bisphosphate 3-kinase catalytic subunit alpha isoform [K00922; EC 2.7.1.153]
* PIK3CD (106858869): phosphatidylinositol 4,5-bisphosphate 3-kinase catalytic subunit delta isoform isoform X1 [K00922; EC 2.7.1.153]
* RNASEL (106852306): ribonuclease L [K01165]
* APAF1 (106861312): apoptotic protease-activating factor 1 isoform X1 [K02084]
* BAX (106864241): apoptosis regulator BAX [K02159]
* BCL2 (106850823): apoptosis regulator Bcl-2 [K02161]
* CASP3 (106861352): caspase-3 [K02187; EC 3.4.22.56]
* FADD (106854799): FAS-associated death domain protein [K02373]
* NFKB1 (106852538): nuclear factor NF-kappa-B p105 subunit isoform X1 [K02580]
* PIK3R3 (106850601): phosphatidylinositol 3-kinase regulatory subunit gamma isoform X1 [K02649]
* PIK3R1 (106856206): phosphatidylinositol 3-kinase regulatory subunit alpha isoform X1 [K02649]
* PIK3R2 (106857134): phosphatidylinositol 3-kinase regulatory subunit beta [K02649]
* TNFRSF1A (106860847): tumor necrosis factor receptor superfamily member 1A [K03158]
* TRADD (106855856): tumor necrosis factor receptor type 1-associated DEATH domain protein [K03171]
* TRAF2 (106855986): TNF receptor-associated factor 2 [K03173; EC 2.3.2.27]
* TRAF3 (106850535): TNF receptor-associated factor 3 [K03174]
* TRAF6 (106851517): TNF receptor-associated factor 6 [K03175; EC 2.3.2.27]
* EIF2S1 (106849054): eukaryotic translation initiation factor 2 subunit 1 [K03237]
* EIF2B1 (106852420): translation initiation factor eIF-2B subunit alpha [K03239]
* EIF2B5 (106850352): translation initiation factor eIF-2B subunit epsilon [K03240]
* EIF2B3 (106850621): translation initiation factor eIF-2B subunit gamma [K03241]
* EIF2B4 (106860355): translation initiation factor eIF-2B subunit delta [K03680]
* EIF2B2 (106861709): translation initiation factor eIF-2B subunit beta [K03754]
* C3 (106864353): complement component 3 [K03990]
* C5 (106855420): complement component 5 [K03994]
* FASLG (106852213): tumor necrosis factor ligand superfamily member 6 [K04389]
* FAS (106852662): tumor necrosis factor receptor superfamily member 6 isoform X1 [K04390]
* 106855086: caspase-8-like [K04398; EC 3.4.22.61]
* 106855095: caspase-8-like [K04398; EC 3.4.22.61]
* CASP9 (106856421): caspase-9 isoform X1 [K04399; EC 3.4.22.62]
* TAB1 (106858544): TGF-beta-activated kinase 1 and MAP3K7-binding protein 1 [K04403]
* TAB2 (106858498): TGF-beta-activated kinase 1 and MAP3K7-binding protein 2 isoform X1 [K04404]
* MAP3K7 (106856231): mitogen-activated protein kinase kinase kinase 7 isoform X1 [K04427; EC 2.7.11.25]
* JAK2 (106854380): tyrosine-protein kinase JAK2 isoform X1 [K04447; EC 2.7.10.2]
* AKT1 (106850505): RAC-alpha serine/threonine-protein kinase [K04456; EC 2.7.11.1]
* AKT3 (106854253): RAC-gamma serine/threonine-protein kinase isoform X1 [K04456; EC 2.7.11.1]
* CHUK (106856724): inhibitor of nuclear factor kappa-B kinase subunit alpha isoform X1 [K04467; EC 2.7.11.10]
* 106862417: interleukin-1 receptor antagonist protein-like [K04519]
* BCL2L1 (106861623): bcl-2-like protein 1 isoform X1 [K04570]
* IFNG (106854918): interferon gamma [K04687]
* SOCS3 (106859965): suppressor of cytokine signaling 3 [K04696]
* BID (106849436): BH3-interacting domain death agonist [K04726]
* MYD88 (106851574): myeloid differentiation primary response protein MyD88 [K04729]
* IRAK4 (106850081): interleukin-1 receptor-associated kinase 4 isoform X1 [K04733; EC 2.7.11.1]
* NFKBIA (106862084): NF-kappa-B inhibitor alpha [K04734]
* RELA (106863554): transcription factor p65 [K04735]
* IFNAR1 (106861764): interferon receptor 1 [K05130]
* IFNAR2 (106861762): interferon receptor 2 [K05131]
* IFNGR1 (106854891): interferon gamma receptor 1 [K05132]
* IFNGR2 (106861742): interferon gamma receptor 2 [K05133]
* TLR3 (106861347): toll-like receptor 3 [K05401]
* IL6 (106863974): interleukin-6 [K05405]
* TBK1 (106860662): serine/threonine-protein kinase TBK1 [K05410; EC 2.7.11.10]
* 106863721: interferon alpha [K05414]
* 106865001: interferon beta [K05415]
* IL12B (106860454): interleukin 12B [K05425]
* 106864418: antigen peptide transporter 2-like [K05654; EC 7.4.2.14]
* SRC (106857764): proto-oncogene tyrosine-protein kinase Src [K05704; EC 2.7.10.2]
* TICAM1 (106859681): toll-like receptor adapter molecule 1 [K05842]
* SYK (106848924): tyrosine-protein kinase SYK [K05855; EC 2.7.10.2]
* NECTIN1 (106863282): nectin-1-like [K06081]
* PPP1CC (106852439): serine\/threonine-protein phosphatase PP1-gamma catalytic subunit [K06269; EC 3.1.3.16]
* PPP1CB (106853806): serine\/threonine-protein phosphatase PP1-beta catalytic subunit isoform X1 [K06269; EC 3.1.3.16]
* PPP1CA (106854687): serine\/threonine-protein phosphatase PP1-alpha catalytic subunit [K06269; EC 3.1.3.16]
* ITGB3 (106858266): integrin beta 3 [K06493]
* CD74 (106859580): CD74 antigen [K06505]
* 106864610: LOW QUALITY PROTEIN: class I histocompatibility antigen, F10 alpha chain-like [K06751]
* 106864696: class I histocompatibility antigen, F10 alpha chain-like [K06751]
* 106864697: class I histocompatibility antigen, F10 alpha chain-like [K06751]
* 106863901: class II histocompatibility antigen, B-L beta chain-like [K06752]
* 106864545: LOW QUALITY PROTEIN: class II histocompatibility antigen, B-L beta chain-like [K06752]
* MTOR (106856407): serine/threonine-protein kinase mTOR isoform X1 [K07203; EC 2.7.11.1]
* EIF4EBP1 (106862080): eukaryotic translation initiation factor 4E binding protein 1 [K07205]
* TSC1 (106851361): tuberous sclerosis 1 [K07206]
* TSC2 (106859288): tuberous sclerosis 2 [K07207]
* RHEB (106851600): Ras homolog enriched in brain [K07208]
* IKBKB (106862058): inhibitor of nuclear factor kappa-B kinase subunit beta [K07209; EC 2.7.11.10]
* IKBKE (106850985): inhibitor of nuclear factor kappa-B kinase subunit epsilon [K07211; EC 2.7.11.10]
* PTPN11 (106852431): tyrosine-protein phosphatase non-receptor type 11 [K07293; EC 3.1.3.48]
* B2M (106861561): beta-2-microglobulin [K08055]
* PDIA3 (106860132): protein disulfide-isomerase A3 [K08056; EC 5.3.4.1]
* CALR (106863012): calreticulin [K08057]
* CYCS (106864714): cytochrome c [K08738]
* POU2F1 (106857000): POU domain, class 2, transcription factor 1 isoform X1 [K09364]
* POU2F3 (106861820): POU domain, class 2, transcription factor 3 [K09364]
* IRF7 (106851530): interferon regulatory factor 7 isoform X1 [K09447]
* TRAF5 (106853591): TNF receptor-associated factor 5 [K09849]
* PML (106861050): protein PML [K10054; EC 2.3.2.-]
* TLR2 (106861726): toll-like receptor 2 isoform X1 [K10159]
* JAK1 (106849721): tyrosine-protein kinase JAK1 [K11217; EC 2.7.10.2]
* STAT1 (106855910): signal transducer and activator of transcription 1-alpha\/beta [K11220]
* STAT2 (106863158): signal transducer and activator of transcription 2 [K11221]
* 106856257: C-C motif chemokine 5 [K12499]
* RIGI (106860340): probable ATP-dependent RNA helicase DDX58 [K12646; EC 5.6.2.6]
* IFIH1 (106855901): interferon-induced helicase C domain-containing protein 1 isoform X1 [K12647; EC 5.6.2.6]
* MAVS (106853166): mitochondrial antiviral-signaling protein [K12648]
* STING1 (106860017): stimulator of interferon genes protein [K12654]
* CARD9 (106855422): caspase recruitment domain-containing protein 9 [K12794]
* ALYREF (106859936): THO complex subunit 4 [K12881]
* SRSF1 (106856084): serine/arginine-rich splicing factor 1 [K12890]
* SRSF2 (106860992): serine/arginine-rich splicing factor 2/8 [K12891]
* SRSF3 (106851080): serine/arginine-rich splicing factor 3 [K12892]
* SRSF5 (106849031): serine/arginine-rich splicing factor 4/5/6 [K12893]
* 106849039: serine/arginine-rich splicing factor 4/5/6 [K12893]
* SRSF6 (106859190): serine/arginine-rich splicing factor 4/5/6 [K12893]
* SRSF4 (106859997): serine/arginine-rich splicing factor 4/5/6 [K12893]
* 106862256: serine/arginine-rich splicing factor 7 [K12896]
* SRSF7 (106862265): serine/arginine-rich splicing factor 7 [K12896]
* BAK1 (106851021): bcl-2 homologous antagonist/killer isoform X1 [K14021]
* HCFC1 (106863829): host cell factor 1 [K14966]
* SRPK1 (106850927): SRSF protein kinase 1 [K15409; EC 2.7.11.1]
* BIRC2 (106859379): baculoviral IAP repeat-containing protein 2 [K16060]
* EIF2AK2 (106853384): interferon-induced, double-stranded RNA-activated protein kinase isoform X1 [K16195; EC 2.7.11.1]
* CGAS (106849522): cyclic GMP-AMP synthase [K17834; EC 2.7.7.86]
* HCFC2 (106853660): host cell factor 2 [K27390]
